TRNA-queuosine biosynthesis in Rehaibacterium terrae

Class: tRNA modification. Proteins placed by automatic annotation (unreviewed entries).

Member: preQ1 synthase (EC 1.7.1.13). Genes: queF (HNQ58_001481, A0A7W7Y027)
  7-aminomethyl-7-carbaguanine + 2 NADP(+) = 7-cyano-7-carbaguanine + 2 NADPH + 3 H(+) [RHEA:13409]
Member: tRNA-guanosine(34) preQ1 transglycosylase (EC 2.4.2.29). Genes: tgt (HNQ58_001185, A0A7W7XZG6)
  7-aminomethyl-7-carbaguanine + guanosine(34) in tRNA = 7-aminomethyl-7-carbaguanosine(34) in tRNA + guanine [RHEA:24104]
Member: S-adenosylmethionine:tRNA ribosyltransferase-isomerase (EC 2.4.99.17). Genes: queA (HNQ58_001186, A0A7W8DDR7)
  7-aminomethyl-7-carbaguanosine(34) in tRNA + S-adenosyl-L-methionine = epoxyqueuosine(34) in tRNA + adenine + L-methionine + 2 H(+) [RHEA:32155]
Member: epoxyqueuosine reductase (EC 1.17.99.6). Genes: queG (HNQ58_002249, A0A7W8DFF3)
  epoxyqueuosine(34) in tRNA + AH2 = queuosine(34) in tRNA + A + H2O [RHEA:32159]
